D-alanine biosynthesis in Acinetobacter bouvetii DSM 14964 = CIP 107468

Class: Amino-acid biosynthesis. Proteins placed by automatic annotation (unreviewed entries).

Sub-pathway: D-alanine from L-alanine
Step 1 of 1: alanine racemase (EC 5.1.1.1). Genes: F941_01297 (N9CCH5), F941_02485 (N9DMX4)
  L-alanine = D-alanine [RHEA:20249]
